Organism: Triticum aestivum
Source: PlantRegMap (part 10 of 11)

Genes with the motif in their promoter, continued:
Traes_6AL_22C47FA58, Traes_6AL_2388FE454, Traes_6AL_23DD0D962, Traes_6AL_25B372525, Traes_6AL_25B3725251, Traes_6AL_25E0D628A, Traes_6AL_26144F78E, Traes_6AL_279FFF8B0, Traes_6AL_288540CF3, Traes_6AL_28B83AFBB, Traes_6AL_29B8397E8, Traes_6AL_29F04F917, Traes_6AL_2A11939F7, Traes_6AL_2A1DD517B, Traes_6AL_2AAF04B6E, Traes_6AL_2BCFD87FE, Traes_6AL_2C2044E42, Traes_6AL_2C6471F13, Traes_6AL_2D4D9969E, Traes_6AL_2E1CB2A66, Traes_6AL_2E2598E4F, Traes_6AL_2E262F689, Traes_6AL_2E3805C981, Traes_6AL_2E48B0CC4, Traes_6AL_2EB655124,
Traes_6AL_2EEA40050, Traes_6AL_2FD2D5BF2, Traes_6AL_300B78880, Traes_6AL_30A8B8D00, Traes_6AL_30E217126, Traes_6AL_31989CE3F, Traes_6AL_31CD627F7, Traes_6AL_32E720FCC, Traes_6AL_354820208, Traes_6AL_362F82EAD, Traes_6AL_36AB0312C, Traes_6AL_38260C324, Traes_6AL_38BACA187, Traes_6AL_391580249, Traes_6AL_3964EC50D, Traes_6AL_3A8E5DF49, Traes_6AL_3C96C6BAD, Traes_6AL_3D09B4D0F, Traes_6AL_3D8BB5A5E, Traes_6AL_3E1879EB3, Traes_6AL_3E6A41F8F, Traes_6AL_3E9022C53, Traes_6AL_3F23E9816, Traes_6AL_3F519086B, Traes_6AL_41117B11A,
Traes_6AL_41C57BD86, Traes_6AL_4211C8BD3, Traes_6AL_426F62AE6, Traes_6AL_4595F8117, Traes_6AL_45AADCA03, Traes_6AL_45ADC21CF, Traes_6AL_4666D9237, Traes_6AL_46B659A23, Traes_6AL_47CDA3A42, Traes_6AL_4870FA354, Traes_6AL_487ACBF08, Traes_6AL_494EC8F6D, Traes_6AL_49736308D, Traes_6AL_4D9D4781D, Traes_6AL_4E728FA65, Traes_6AL_4EDCD441D, Traes_6AL_50F1E1AF4, Traes_6AL_515A1E7B3, Traes_6AL_51D8375EF, Traes_6AL_52C787626, Traes_6AL_535D22F5B, Traes_6AL_548F0A3FB, Traes_6AL_54F860B27, Traes_6AL_5537AC81D, Traes_6AL_55DCB41C2,
Traes_6AL_55F4D91F6, Traes_6AL_56964CC95, Traes_6AL_569E20972, Traes_6AL_57F4E85DA, Traes_6AL_586C08BEF, Traes_6AL_5A0F75C79, Traes_6AL_5A3E5FBBD, Traes_6AL_5AD70C222, Traes_6AL_5B4E3D226, Traes_6AL_5B989CDAE, Traes_6AL_5BA58668E1, Traes_6AL_5BFD42A7C, Traes_6AL_5C48AC7D7, Traes_6AL_5E2427983, Traes_6AL_5E6540D57, Traes_6AL_5F5F8CE26, Traes_6AL_6099A61F0, Traes_6AL_61011E60D, Traes_6AL_61200C99E, Traes_6AL_6152ECFF9, Traes_6AL_62A161E0F, Traes_6AL_6327E9C31, Traes_6AL_632F1D9CD, Traes_6AL_66FEF95B9, Traes_6AL_677FC7EEE,
Traes_6AL_69AEDA2BE, Traes_6AL_6A883EF6E, Traes_6AL_6C04F90EB, Traes_6AL_6CCEADD76, Traes_6AL_6D2C5BA1F, Traes_6AL_6DB42F289, Traes_6AL_6E6C380B9, Traes_6AL_6E7FFF693, Traes_6AL_6E8059B81, Traes_6AL_6E9EB1143, Traes_6AL_6EB10C68E, Traes_6AL_710BC3192, Traes_6AL_710D8A360, Traes_6AL_7129D6A64, Traes_6AL_7139677C8, Traes_6AL_72131B201, Traes_6AL_721FA45E3, Traes_6AL_729EC2A7F, Traes_6AL_7321534EC, Traes_6AL_75C8ECE98, Traes_6AL_763EE2AED, Traes_6AL_79A8397C3, Traes_6AL_7B4E7C8D9, Traes_6AL_7B562D11A, Traes_6AL_7C68630FC,
Traes_6AL_7D4E8D754, Traes_6AL_7D53B4542, Traes_6AL_7DF57A1F6, Traes_6AL_7E0CFDC3C, Traes_6AL_7E8A1BFBE, Traes_6AL_80147B357, Traes_6AL_80BA7FA66, Traes_6AL_80BEFCDCE, Traes_6AL_81EB49F43, Traes_6AL_829005252, Traes_6AL_8317D9A52, Traes_6AL_850660AC3, Traes_6AL_856B15B49, Traes_6AL_857D5AAEB, Traes_6AL_86AB1F1F5, Traes_6AL_87B0AE20A, Traes_6AL_885470F9B, Traes_6AL_8880879A2, Traes_6AL_8894386AA, Traes_6AL_8A549B7A4, Traes_6AL_8A8F5496F, Traes_6AL_8ADA81D70, Traes_6AL_8AE9C3937, Traes_6AL_8AF8A89EC, Traes_6AL_8D8EA925B,
Traes_6AL_8DA9E7306, Traes_6AL_8DF6A3F37, Traes_6AL_8EAF9EFE2, Traes_6AL_9048CDB12, Traes_6AL_90B062F76, Traes_6AL_90FA34A37, Traes_6AL_91A76CBCC, Traes_6AL_9354B9BF5, Traes_6AL_9354B9BF51, Traes_6AL_93E30EF31, Traes_6AL_93EDE3711, Traes_6AL_94CA6F0D8, Traes_6AL_9519B4574, Traes_6AL_952D863AD, Traes_6AL_953F0F3DD, Traes_6AL_9540BE70A, Traes_6AL_97FD8CDCC, Traes_6AL_988B943A0, Traes_6AL_9A9C9D232, Traes_6AL_9AABD35D5, Traes_6AL_9AFBFB453, Traes_6AL_9B7298275, Traes_6AL_9BF75CFC9, Traes_6AL_9C36CBEFA, Traes_6AL_9D8BA2351,
Traes_6AL_9DC727B0F, Traes_6AL_9EC867CD4, Traes_6AL_9F1580D39, Traes_6AL_9F1F4A19A, Traes_6AL_9F4E74000, Traes_6AL_A075C1131, Traes_6AL_A0B16E099, Traes_6AL_A0B16E0991, Traes_6AL_A104F5F9E, Traes_6AL_A18CC316B, Traes_6AL_A1B977040, Traes_6AL_A24712FA1, Traes_6AL_A32A4D339, Traes_6AL_A4D470E1A, Traes_6AL_A4DC4549C, Traes_6AL_A544534A2, Traes_6AL_A5C74F8BD, Traes_6AL_A76DBAFED, Traes_6AL_A89445431, Traes_6AL_A9CF22002, Traes_6AL_A9FBD28C1, Traes_6AL_AD42E43FB, Traes_6AL_AD60C144A, Traes_6AL_B013D8936, Traes_6AL_B246DEE6F,
Traes_6AL_B2890DCCD, Traes_6AL_B3B179235, Traes_6AL_B41CF868C, Traes_6AL_B41FCBCBB, Traes_6AL_B5FCB7272, Traes_6AL_B5FCB72721, Traes_6AL_B830C4A81, Traes_6AL_BA0836E9E, Traes_6AL_BA0DA1939, Traes_6AL_BB7C252FB, Traes_6AL_BB7C252FB1, Traes_6AL_BD395873C, Traes_6AL_BD905EEB5, Traes_6AL_BDABFD3D9, Traes_6AL_BF8A29206, Traes_6AL_BFABC75F61, Traes_6AL_BFEEFB9EF, Traes_6AL_BFF9BD51D, Traes_6AL_C1941877C, Traes_6AL_C23861D1C, Traes_6AL_C588192F5, Traes_6AL_C68108BE9, Traes_6AL_C6915F8271, Traes_6AL_C7B37DD8A, Traes_6AL_C977B637C,
Traes_6AL_CACE71FF7, Traes_6AL_CD50194CC, Traes_6AL_CDE19196B, Traes_6AL_CE42FE85B, Traes_6AL_CECA03D93, Traes_6AL_CFC7B61F3, Traes_6AL_CFD285194, Traes_6AL_D0A0EA437, Traes_6AL_D0DAF923E, Traes_6AL_D10C70707, Traes_6AL_D10E3946B, Traes_6AL_D11B1B132, Traes_6AL_D16774F7A, Traes_6AL_D1CD0A9CE, Traes_6AL_D50E09BFC, Traes_6AL_D5E318D47, Traes_6AL_D6553A9CA, Traes_6AL_D75133DA0, Traes_6AL_D85109FAA, Traes_6AL_D8A91F983, Traes_6AL_D9F398420, Traes_6AL_DA27ABCA61, Traes_6AL_DA59B5C01, Traes_6AL_DAE7F7228, Traes_6AL_DB4CA1125,
Traes_6AL_DB580C326, Traes_6AL_DCA52F772, Traes_6AL_DD81E0037, Traes_6AL_DDD0E45BA, Traes_6AL_DF39369C9, Traes_6AL_E04FE9698, Traes_6AL_E07B40D77, Traes_6AL_E1137B391, Traes_6AL_E28C6D70E1, Traes_6AL_E2CC7BB46, Traes_6AL_E2EBCA858, Traes_6AL_E321E35A0, Traes_6AL_E3872D907, Traes_6AL_E3BE3DE2B, Traes_6AL_E43079FB9, Traes_6AL_E5F10317D, Traes_6AL_E606EAC5E, Traes_6AL_E691E500A, Traes_6AL_E6FB667C1, Traes_6AL_E6FB667C11, Traes_6AL_E6FB667C12, Traes_6AL_E75EEA743, Traes_6AL_E8CBF8FDB, Traes_6AL_E8CD2C02B, Traes_6AL_E9693C7F1,
Traes_6AL_E9A292FCD, Traes_6AL_EA45D02B6, Traes_6AL_EC9218DF3, Traes_6AL_ECEBD0B92, Traes_6AL_ED19B39CA, Traes_6AL_EE67ADCBF, Traes_6AL_EF2EE0BB4, Traes_6AL_F0CA40293, Traes_6AL_F1B828A1F, Traes_6AL_F25923EFA, Traes_6AL_F27168073, Traes_6AL_F3638D620, Traes_6AL_F409C488B, Traes_6AL_F41C5CE24, Traes_6AL_F41C5CE241, Traes_6AL_F774BD97D, Traes_6AL_F80E569D0, Traes_6AL_F88D04A4D, Traes_6AL_F924ED809, Traes_6AL_FA5BEA383, Traes_6AL_FBE0A3EDE, Traes_6AL_FE1447C07, Traes_6AL_FFB09C712, Traes_6AL_FFDB0BBA3, Traes_6AS_00A6CF44E,
Traes_6AS_04351D373, Traes_6AS_0520AAF4F, Traes_6AS_06129A27E, Traes_6AS_067073137, Traes_6AS_06AD3375F, Traes_6AS_0732EF72F, Traes_6AS_073DEE100, Traes_6AS_07C7F2F42, Traes_6AS_08ADDC621, Traes_6AS_0939A355D, Traes_6AS_0969A5878, Traes_6AS_0A4ECA583, Traes_6AS_0A93464E7, Traes_6AS_0C62233D6, Traes_6AS_0CD8379D0, Traes_6AS_0DED4DD5A, Traes_6AS_0E1CF2A88, Traes_6AS_0E1CF2A881, Traes_6AS_0E9DAA34C, Traes_6AS_0ED73A4BB, Traes_6AS_0F1EB20C6, Traes_6AS_0F6151540, Traes_6AS_0F84F5706, Traes_6AS_0F9042D13, Traes_6AS_0FDBBF9E9,
Traes_6AS_10CA60FFE, Traes_6AS_118612103, Traes_6AS_130289E27, Traes_6AS_1496A7825, Traes_6AS_14F4067BA, Traes_6AS_15C1E6F18, Traes_6AS_17222BA2C1, Traes_6AS_18398F328, Traes_6AS_19ABABF67, Traes_6AS_1B62A022B, Traes_6AS_1B66DFC37, Traes_6AS_1E27A889E, Traes_6AS_1E524A2D6, Traes_6AS_1EE66DC0D, Traes_6AS_1EF252E0A, Traes_6AS_1FFFE0120, Traes_6AS_22DD82F24, Traes_6AS_26C64A3E5, Traes_6AS_26E908F59, Traes_6AS_27DE86D331, Traes_6AS_281AF94BC, Traes_6AS_2947CC609, Traes_6AS_29B3E9858, Traes_6AS_2AA3C8CDE, Traes_6AS_2B6BE4B40,
Traes_6AS_2B85F4104, Traes_6AS_2C2D20C5D, Traes_6AS_2CAE778D1, Traes_6AS_2D2830CEC, Traes_6AS_2E6F75FB3, Traes_6AS_2F3851D97, Traes_6AS_2F4FE122C, Traes_6AS_2FB24B03E, Traes_6AS_2FC18A5B9, Traes_6AS_2FEC483D4, Traes_6AS_3083D6F3A, Traes_6AS_30DF717ED, Traes_6AS_32287EA71, Traes_6AS_32423383C, Traes_6AS_331384F61, Traes_6AS_331384F611, Traes_6AS_332F30482, Traes_6AS_33F61B348, Traes_6AS_34826E7A3, Traes_6AS_352D9F73D, Traes_6AS_359D82457, Traes_6AS_35FD7236D, Traes_6AS_3641B9C871, Traes_6AS_36EAEADDD, Traes_6AS_37008F637,
Traes_6AS_3848A9A73, Traes_6AS_39971C41C, Traes_6AS_39971C41C1, Traes_6AS_3AFC735F7, Traes_6AS_3BB0C3778, Traes_6AS_3BCAD6634, Traes_6AS_3D002A9AF, Traes_6AS_3DD074B5D, Traes_6AS_3E4090607, Traes_6AS_3F739BAFF, Traes_6AS_3F8E3363E1, Traes_6AS_402CF2B3F, Traes_6AS_4106E8E28, Traes_6AS_42718E291, Traes_6AS_448C7608C, Traes_6AS_480364CD5, Traes_6AS_48B701BB41, Traes_6AS_4916A6AB5, Traes_6AS_4976A9260, Traes_6AS_4A74E9415, Traes_6AS_4B78E3665, Traes_6AS_4BC1DE504, Traes_6AS_4BFE9C402, Traes_6AS_4F2C5E752, Traes_6AS_5121BC210,
Traes_6AS_522122669, Traes_6AS_530C1387E, Traes_6AS_541AE93BA, Traes_6AS_54A2DE67D, Traes_6AS_551C0D112, Traes_6AS_559BB058F, Traes_6AS_573003067, Traes_6AS_57E2B2AA2, Traes_6AS_5896DC565, Traes_6AS_5A2E36D79, Traes_6AS_5A93557EF, Traes_6AS_5B414F54C, Traes_6AS_5BDA94A31, Traes_6AS_5D4E461FD, Traes_6AS_5DD54182D, Traes_6AS_5E45481C3, Traes_6AS_5F02CA081, Traes_6AS_5F0F9C287, Traes_6AS_5F8725CDA, Traes_6AS_5F9380E0C, Traes_6AS_603AABD47, Traes_6AS_6090A6206, Traes_6AS_61729BC43, Traes_6AS_63E14DFFC, Traes_6AS_6556FC3F3,
Traes_6AS_6589C7385, Traes_6AS_6612DF8D7, Traes_6AS_6618A2CE8, Traes_6AS_66DA47CC7, Traes_6AS_674971763, Traes_6AS_67E068EB5, Traes_6AS_68AD15C6B, Traes_6AS_68F131CA5, Traes_6AS_68F29E12A, Traes_6AS_69A0BEB68, Traes_6AS_6AAA7678C, Traes_6AS_6C7C4893E, Traes_6AS_6EF7B8338, Traes_6AS_6F306F27E, Traes_6AS_6FE528AD1, Traes_6AS_703E0C392, Traes_6AS_71E2F7AA0, Traes_6AS_72FE2B9F4, Traes_6AS_73BB49D01, Traes_6AS_751BB3A17, Traes_6AS_75C642805, Traes_6AS_75C6428051, Traes_6AS_760F5B9E1, Traes_6AS_766F1ED43, Traes_6AS_76E9EE813,
Traes_6AS_77980EC8C, Traes_6AS_78353A44F, Traes_6AS_79F1082E8, Traes_6AS_7B7540F6D, Traes_6AS_7DFA8A09B, Traes_6AS_7E626CE38, Traes_6AS_7F461605A, Traes_6AS_7FB8F9A66, Traes_6AS_808CCDCE1, Traes_6AS_81364095B, Traes_6AS_81704FC36, Traes_6AS_845A2FBF3, Traes_6AS_847C94269, Traes_6AS_85133E85F, Traes_6AS_873CE2339, Traes_6AS_87818C311, Traes_6AS_87E4E47F4, Traes_6AS_88F0CBEC0, Traes_6AS_8A0991E1C, Traes_6AS_8B3740C56, Traes_6AS_8C0D1110B, Traes_6AS_8D0CA00F1, Traes_6AS_8D2111A83, Traes_6AS_8D8BFE6F6, Traes_6AS_8DED30A62,
Traes_6AS_8DF66BB71, Traes_6AS_8DF9B5463, Traes_6AS_8E2D6161E, Traes_6AS_8F6522734, Traes_6AS_8FFD6CC72, Traes_6AS_90DEDA6E3, Traes_6AS_915BE7DE1, Traes_6AS_923779671, Traes_6AS_947012B48, Traes_6AS_94B61ADF8, Traes_6AS_9596E4B58, Traes_6AS_96144E9A3, Traes_6AS_962A69A8F, Traes_6AS_9642F1BD8, Traes_6AS_97A83A8F3, Traes_6AS_97E9D4609, Traes_6AS_97F4D73A5, Traes_6AS_99102B19F, Traes_6AS_991B780D1, Traes_6AS_999DF6AE7, Traes_6AS_99BFD46E6, Traes_6AS_9A3864017, Traes_6AS_9AA76345D, Traes_6AS_9AEF3F228, Traes_6AS_9AEF3F2281,
Traes_6AS_9E0AC7844, Traes_6AS_A00425DAD, Traes_6AS_A00425DAD1, Traes_6AS_A06E89362, Traes_6AS_A07F8480F, Traes_6AS_A18D58F43, Traes_6AS_A1CD1A773, Traes_6AS_A2EAE01C1, Traes_6AS_A34A8593D, Traes_6AS_A44C524BC, Traes_6AS_A564D0809, Traes_6AS_AA3E6A77A, Traes_6AS_AA4F26765, Traes_6AS_AAFB69F4D, Traes_6AS_ABAB7D00C, Traes_6AS_ACB648151, Traes_6AS_ADA60F1EA, Traes_6AS_ADAA9BF62, Traes_6AS_ADF15BE45, Traes_6AS_AE7376F74, Traes_6AS_AFEEDC190, Traes_6AS_AFF47E71C, Traes_6AS_B0AD88329, Traes_6AS_B0C8CD0E5, Traes_6AS_B211B0425,
Traes_6AS_B24138E62, Traes_6AS_B28F01D5E, Traes_6AS_B3D6765FB, Traes_6AS_B5ED3BA5B, Traes_6AS_B728FCCE3, Traes_6AS_BBFCFD084, Traes_6AS_BDB3A336E, Traes_6AS_BE4F761EB1, Traes_6AS_C06FBD883, Traes_6AS_C41764736, Traes_6AS_C487AFCE8, Traes_6AS_C569696AC, Traes_6AS_C5C7F5158, Traes_6AS_C68A3B83A, Traes_6AS_C7479CA79, Traes_6AS_C79E58954, Traes_6AS_C80062CDC, Traes_6AS_C920F9BCE, Traes_6AS_C98E22083, Traes_6AS_C9B5E2528, Traes_6AS_CB80AF5D2, Traes_6AS_CC359554D, Traes_6AS_CC5E41F10, Traes_6AS_CC8B21340, Traes_6AS_CE8BAAE7A,
Traes_6AS_CF374995B, Traes_6AS_CFE0C9A41, Traes_6AS_D000E8364, Traes_6AS_D0BB30B85, Traes_6AS_D0CD3E6F6, Traes_6AS_D0F19C2BA, Traes_6AS_D1274A812, Traes_6AS_D217A00D1, Traes_6AS_D32275D6C, Traes_6AS_D49C93E84, Traes_6AS_D49E14BD2, Traes_6AS_D5B75A7CF, Traes_6AS_D622ECF1A, Traes_6AS_D63283162, Traes_6AS_D6F29FCB0, Traes_6AS_D925E1A0E, Traes_6AS_D9BDACF78, Traes_6AS_D9CFC4A66, Traes_6AS_DAD48FFD9, Traes_6AS_DB4DC4925, Traes_6AS_DBB035D55, Traes_6AS_DC8630FF3, Traes_6AS_DDB21D69F, Traes_6AS_DEFD8B914, Traes_6AS_DF0C82B98,
Traes_6AS_DF0C82B981, Traes_6AS_DF6C22BF3, Traes_6AS_DFB1A5965, Traes_6AS_DFEA88D88, Traes_6AS_E02218FC7, Traes_6AS_E078DC3251, Traes_6AS_E0D4EE42F, Traes_6AS_E183743F7, Traes_6AS_E19A617F5, Traes_6AS_E2FAED058, Traes_6AS_E400C68F4, Traes_6AS_E5606A01C, Traes_6AS_E57CB0DB9, Traes_6AS_E57CB0DB91, Traes_6AS_E690A27CA, Traes_6AS_E6DEE586C, Traes_6AS_E6F39D946, Traes_6AS_E71EAAD88, Traes_6AS_E92D768F0, Traes_6AS_E96B97049, Traes_6AS_EA503E59F, Traes_6AS_EBADF37C7, Traes_6AS_EBFB2D20D, Traes_6AS_EC7AABE49, Traes_6AS_EE005D4DA,
Traes_6AS_EE73C76541, Traes_6AS_EE8BA0A57, Traes_6AS_EEEC60A4E, Traes_6AS_EF8AACC4B, Traes_6AS_EFA364140, Traes_6AS_F0DFF389D, Traes_6AS_F10B21F26, Traes_6AS_F17079E76, Traes_6AS_F1919325C, Traes_6AS_F205EE33F, Traes_6AS_F328F7C26, Traes_6AS_F489CFAC9, Traes_6AS_F5840902A, Traes_6AS_F5840902A1, Traes_6AS_F7B50CFC6, Traes_6AS_F7B50CFC61, Traes_6AS_F7D7B9DAF, Traes_6AS_F7D7B9DAF1, Traes_6AS_F7D7B9DAF2, Traes_6AS_F9782BB9F, Traes_6AS_FA7234B20, Traes_6AS_FBBCFBCB0, Traes_6AS_FC984D57D, Traes_6AS_FD8F6B539, Traes_6AS_FE857FEB8,
Traes_6AS_FE95E87E9, Traes_6AS_FE95E87E91, Traes_6AS_FF978F899, Traes_6AS_FFD6817C2, Traes_6BL_017F7FCF8, Traes_6BL_07B4D2C8C, Traes_6BL_0991C0FA9, Traes_6BL_0ABE8CC79, Traes_6BL_0DE7A367C, Traes_6BL_0FE40D887, Traes_6BL_100B11DE6, Traes_6BL_138A992CC, Traes_6BL_13E1DD1D5, Traes_6BL_14F4067BA, Traes_6BL_1522620BB, Traes_6BL_162B8F688, Traes_6BL_19EA0C777, Traes_6BL_1A31159F3, Traes_6BL_1EA20D10A, Traes_6BL_2103D4D26, Traes_6BL_213A83363, Traes_6BL_25AA39AE9, Traes_6BL_25C26BDFC, Traes_6BL_260423FAA, Traes_6BL_2B9222522,
Traes_6BL_2C444CEB0, Traes_6BL_2CABEEE14, Traes_6BL_2DEB5F7BB, Traes_6BL_30B66B691, Traes_6BL_30EFB4704, Traes_6BL_3941CAD6B, Traes_6BL_39C1D2EBF, Traes_6BL_3C07B33A1, Traes_6BL_3DB248F4B, Traes_6BL_3DFFABABA, Traes_6BL_4050467AC, Traes_6BL_4050467AC1, Traes_6BL_40826B32F, Traes_6BL_424105346, Traes_6BL_42FCE404D, Traes_6BL_455AC0A16, Traes_6BL_45AAD1367, Traes_6BL_48979D7AF, Traes_6BL_490DC1216, Traes_6BL_4C0CA624A, Traes_6BL_4C24AA42B, Traes_6BL_4E302BCAC, Traes_6BL_503A71C96, Traes_6BL_5043E73D1, Traes_6BL_55882F049,
Traes_6BL_5754C9B55, Traes_6BL_5846149CE, Traes_6BL_5AA3D02B3, Traes_6BL_5ACBB86F4, Traes_6BL_5BD1DEAB3, Traes_6BL_5E211AB35, Traes_6BL_5E9EAC984, Traes_6BL_64C083018, Traes_6BL_65A2016A4, Traes_6BL_67725F06B, Traes_6BL_6851E2F7F, Traes_6BL_68945C40C, Traes_6BL_6C90FED32, Traes_6BL_6D5582E03, Traes_6BL_6D7561359, Traes_6BL_71992735B, Traes_6BL_7222B4020, Traes_6BL_725FA4C6B, Traes_6BL_7462E6F9B, Traes_6BL_75585A9EA, Traes_6BL_7588D9E19, Traes_6BL_75E7887DD, Traes_6BL_792759E85, Traes_6BL_7A33EADA3, Traes_6BL_7C79272801,
Traes_6BL_7CA15920F, Traes_6BL_7CBA6413B, Traes_6BL_7D78C7CEC, Traes_6BL_7FFC46B84, Traes_6BL_80FE284F5, Traes_6BL_81E60BF7D, Traes_6BL_820B1A800, Traes_6BL_82D755454, Traes_6BL_83DDF5694, Traes_6BL_936B5B999, Traes_6BL_9478CD04B, Traes_6BL_94AD62DAB, Traes_6BL_94E3C007C, Traes_6BL_96B1E804F, Traes_6BL_9EF185F051, Traes_6BL_A04A371D0, Traes_6BL_A169A3ECB, Traes_6BL_A23DE404D, Traes_6BL_A32D31924, Traes_6BL_A8A2C574A, Traes_6BL_A8A9A2308, Traes_6BL_A8EEE4C03, Traes_6BL_A94CFD289, Traes_6BL_A95D82BE3, Traes_6BL_AAC3F04F4,
Traes_6BL_AC88F8773, Traes_6BL_AD6F07421, Traes_6BL_AE30312EA, Traes_6BL_B140C1035, Traes_6BL_B28AE8FC6, Traes_6BL_B31B1C1BF, Traes_6BL_B4439FF53, Traes_6BL_B515119A2, Traes_6BL_B6061C867, Traes_6BL_B61FD2C2F, Traes_6BL_B66D07D87, Traes_6BL_B706DF460, Traes_6BL_B852BCA87, Traes_6BL_C15B755A1, Traes_6BL_C64C879EF, Traes_6BL_C6765BF18, Traes_6BL_C802F81B8, Traes_6BL_CB0A10DC9, Traes_6BL_CCCC75EB3, Traes_6BL_CCCC75EB31, Traes_6BL_CE57C013E, Traes_6BL_CE9FF206C, Traes_6BL_D080DB2E7, Traes_6BL_D0F2FEC1F, Traes_6BL_D412AEAC9,
Traes_6BL_D4D9732C8, Traes_6BL_D68710514, Traes_6BL_D978CA89A, Traes_6BL_DE8B30E67, Traes_6BL_DF9519C97, Traes_6BL_E02C54E2C, Traes_6BL_E21C6FFC3, Traes_6BL_EFB7FE3FA, Traes_6BL_F1ED198E2, Traes_6BL_F330E7BCB, Traes_6BL_F4AF4CD45, Traes_6BL_F5889C649, Traes_6BL_F63054AAB, Traes_6BL_F7AA42F48, Traes_6BL_F7B1410FB, Traes_6BL_F8F6606F9, Traes_6BL_FBF9DA7CE, Traes_6BL_FC54B7E8F, Traes_6BS_080DBDAF0, Traes_6BS_0A0D4935D, Traes_6BS_0AB25036B, Traes_6BS_15B6ECB56, Traes_6BS_1AE1C47BC, Traes_6BS_1F3F8F2E6, Traes_6BS_21574D556,
Traes_6BS_27BE3E745, Traes_6BS_2F108C5BB, Traes_6BS_302BCA824, Traes_6BS_32CB3FA67, Traes_6BS_3D502C4FF, Traes_6BS_3D918779D, Traes_6BS_3FCCEE026, Traes_6BS_4235AFA5D, Traes_6BS_428744205, Traes_6BS_454C03043, Traes_6BS_4698671B3, Traes_6BS_4D943954D, Traes_6BS_548A7D43C, Traes_6BS_60289FA38, Traes_6BS_63C2E4C75, Traes_6BS_6F8B79003, Traes_6BS_714439F7F, Traes_6BS_78FE25CD9, Traes_6BS_799C4B012, Traes_6BS_7E2C8432F, Traes_6BS_837B607E0, Traes_6BS_83EAC5FBE, Traes_6BS_8763579A7, Traes_6BS_8B1A5A468, Traes_6BS_8E1F34884,
Traes_6BS_9190A139B, Traes_6BS_98EC1CC44, Traes_6BS_A09EEDEA0, Traes_6BS_A10A2BD5E, Traes_6BS_A4F1E63CE, Traes_6BS_A7336AF2E, Traes_6BS_A9E399B0D, Traes_6BS_AA4762A4C, Traes_6BS_B0CA820F9, Traes_6BS_B26FD03C8, Traes_6BS_B2F666D2C, Traes_6BS_BA6906958, Traes_6BS_BA8489C46, Traes_6BS_C0541C405, Traes_6BS_C097D4DD4, Traes_6BS_C4E87D47A, Traes_6BS_C73BCAF43, Traes_6BS_CC20739DE, Traes_6BS_CD19B82EC, Traes_6BS_D6C182082, Traes_6BS_E02001575, Traes_6BS_E37737A1A, Traes_6BS_E44E6DF7B, Traes_6BS_E63E326DB, Traes_6BS_E71FD70EE1,
Traes_6BS_E8BBBDB21, Traes_6BS_E96E17B28, Traes_6BS_E96E17B281, Traes_6BS_F18477577, Traes_6BS_F2F4A80AA, Traes_6BS_F7467724F, Traes_6BS_FB06D4612, Traes_6BS_FBD1B1D3D, Traes_6BS_FCCDA25E1, Traes_6BS_FD2CEF13A, Traes_6DL_00650EDD1, Traes_6DL_01CB4256D, Traes_6DL_01E9A5EC9, Traes_6DL_02C9D8BA3, Traes_6DL_04F818D04, Traes_6DL_06FF61753, Traes_6DL_074DBBE24, Traes_6DL_0777A20D4, Traes_6DL_07A4AFD0C, Traes_6DL_07FE24440, Traes_6DL_09B11D518, Traes_6DL_0A287E82E, Traes_6DL_0A287E82E1, Traes_6DL_0BB8C0273, Traes_6DL_0CB0CD181,
Traes_6DL_0E50C67C2, Traes_6DL_0F326A0FA, Traes_6DL_107440E0B, Traes_6DL_110BE5A52, Traes_6DL_126357B0A, Traes_6DL_132CCCDA3, Traes_6DL_13387303A, Traes_6DL_136DE13FB, Traes_6DL_14F4067BA, Traes_6DL_156191BA0, Traes_6DL_1571314A3, Traes_6DL_16279F989, Traes_6DL_162F04063, Traes_6DL_164671C3E, Traes_6DL_1663D210B, Traes_6DL_174D8540E, Traes_6DL_17A9E24AA, Traes_6DL_17B0784C6, Traes_6DL_190B08276, Traes_6DL_191355029, Traes_6DL_19EBEA68F, Traes_6DL_1A0ACFDF0, Traes_6DL_1A7783E53, Traes_6DL_1B0F48A77, Traes_6DL_1B30D0116,
Traes_6DL_1B602AE2C, Traes_6DL_1B77BC5531, Traes_6DL_1CADA782C, Traes_6DL_1D27A5347, Traes_6DL_1D288651B, Traes_6DL_1E551E3EB, Traes_6DL_1F9D2DD9E, Traes_6DL_1FD00AF99, Traes_6DL_202647A85, Traes_6DL_21FCA7C5E, Traes_6DL_241D10DDA, Traes_6DL_244C908B5, Traes_6DL_256D92F8A, Traes_6DL_2666413741, Traes_6DL_2741ED59B, Traes_6DL_27D4FA76F, Traes_6DL_2811F0947, Traes_6DL_28E5F3418, Traes_6DL_2905111FF, Traes_6DL_2A69F7528, Traes_6DL_2A8470A5D, Traes_6DL_2A99B8CDC, Traes_6DL_2AD1249D8, Traes_6DL_2BB7082E6, Traes_6DL_2C3EC4BAB,
Traes_6DL_2C820896C, Traes_6DL_2D00077AB, Traes_6DL_2D6FA4E95, Traes_6DL_2EC510752, Traes_6DL_2F14F99C2, Traes_6DL_31426544C, Traes_6DL_31C0EE45D, Traes_6DL_31C0EE45D1, Traes_6DL_32BCE46FE, Traes_6DL_3374D6905, Traes_6DL_337A687DD, Traes_6DL_33CEA818C, Traes_6DL_342E40B9A, Traes_6DL_368E5ECD5, Traes_6DL_36ED21699, Traes_6DL_39276DDB6, Traes_6DL_3B2B24154, Traes_6DL_3B2EE54E4, Traes_6DL_3B8B49732, Traes_6DL_3B9E63F04, Traes_6DL_3BF4523A7, Traes_6DL_3C0C05516, Traes_6DL_3D278E90B, Traes_6DL_3DDE4977B, Traes_6DL_3FC2CA591,
Traes_6DL_416FF03E2, Traes_6DL_41A4CE766, Traes_6DL_4215D5692, Traes_6DL_42BD5F486, Traes_6DL_448ED5FE6, Traes_6DL_44BE0AB26, Traes_6DL_459FEB335, Traes_6DL_45CF6C854, Traes_6DL_45FA84C74, Traes_6DL_472B97393, Traes_6DL_47D687957, Traes_6DL_48712ED96, Traes_6DL_491D1C303, Traes_6DL_4AF1E2B10, Traes_6DL_4B89E8742, Traes_6DL_4DA1FADE8, Traes_6DL_4DBF86937, Traes_6DL_4E727207F, Traes_6DL_508A929E4, Traes_6DL_5256CC04C, Traes_6DL_5261C8B0B, Traes_6DL_52B87D89E, Traes_6DL_534DC1B5D, Traes_6DL_557D70172, Traes_6DL_55E306F22,
Traes_6DL_56442C58D, Traes_6DL_597235554, Traes_6DL_59ABDD919, Traes_6DL_5A6BA7845, Traes_6DL_5B240331E, Traes_6DL_5BE701A64, Traes_6DL_5E7B1EA4D, Traes_6DL_5EC94FF45, Traes_6DL_5EDB25BE1, Traes_6DL_5EE858F27, Traes_6DL_5F12F1D71, Traes_6DL_6055CD952, Traes_6DL_6184CB344, Traes_6DL_61AA02A3D, Traes_6DL_62C36149A, Traes_6DL_63F419296, Traes_6DL_6442754B1, Traes_6DL_645F3CB95, Traes_6DL_647D4C6AE, Traes_6DL_6505B36DC, Traes_6DL_654FA62C2, Traes_6DL_65FE6E553, Traes_6DL_67CC4EF16, Traes_6DL_67E759393, Traes_6DL_692CEF6C8,
Traes_6DL_69C31FA81, Traes_6DL_6AA267E0C, Traes_6DL_6ACC2BB43, Traes_6DL_6AEB2A3DF, Traes_6DL_6B6883C04, Traes_6DL_6BBA963FA, Traes_6DL_6BEE08BFB, Traes_6DL_6CD3FD566, Traes_6DL_6D8C330BB, Traes_6DL_6D9554B9C, Traes_6DL_6EC763C47, Traes_6DL_6F5E06DB4, Traes_6DL_6F7AB4147, Traes_6DL_6F7AB41471, Traes_6DL_6F828147D1, Traes_6DL_6FB6945BD1, Traes_6DL_70F5FEBAA, Traes_6DL_714C5FC00, Traes_6DL_71544DFF8, Traes_6DL_7307F9659, Traes_6DL_73C84031F, Traes_6DL_743B2910D, Traes_6DL_766059215, Traes_6DL_76B65EB95, Traes_6DL_776CE1DCC,
Traes_6DL_7892214C8, Traes_6DL_78E7C8138, Traes_6DL_7F2175923, Traes_6DL_802B0691E, Traes_6DL_810EC5733, Traes_6DL_8348C51D7, Traes_6DL_839F38473, Traes_6DL_83AF38CAC, Traes_6DL_83D7601DD, Traes_6DL_841304DCB, Traes_6DL_841501441, Traes_6DL_84E14AD8D, Traes_6DL_8557FAE35, Traes_6DL_85C5B14A2, Traes_6DL_865644EC4, Traes_6DL_8716BB379, Traes_6DL_882BC1812, Traes_6DL_885B97D07, Traes_6DL_8AA89780B, Traes_6DL_8AAFCFEC8, Traes_6DL_8B7AE5FF2, Traes_6DL_8BB9C8AB8, Traes_6DL_8C0979724, Traes_6DL_8C9B1AD8A, Traes_6DL_8D7BB38AF,
Traes_6DL_8E875620A, Traes_6DL_8F09F62F7, Traes_6DL_9005A6EE5, Traes_6DL_901793D6D, Traes_6DL_90C88ED81, Traes_6DL_9162B94AC, Traes_6DL_917D35DED, Traes_6DL_91B628FEA, Traes_6DL_91DCD2600, Traes_6DL_92A0F4993, Traes_6DL_93E89D269, Traes_6DL_94E418822, Traes_6DL_961B6AFC5, Traes_6DL_962AA2917, Traes_6DL_963E5251D, Traes_6DL_96565C346, Traes_6DL_9AACD64C4, Traes_6DL_9AD655CD3, Traes_6DL_9B3F464C91, Traes_6DL_9B72CC6A7, Traes_6DL_9BE52E6A4, Traes_6DL_9C29DEC89, Traes_6DL_9CC6A4957, Traes_6DL_9E718A188, Traes_6DL_9FA2A65AB,
Traes_6DL_9FAEC67A9, Traes_6DL_9FD175FD5, Traes_6DL_A051926FC, Traes_6DL_A07757F7A, Traes_6DL_A07B1D02E, Traes_6DL_A16ADEA1E, Traes_6DL_A2F962052, Traes_6DL_A388706AB, Traes_6DL_A426BBEBB, Traes_6DL_A4EFAD683, Traes_6DL_A58F6461B, Traes_6DL_A744706DE, Traes_6DL_A81DB821C, Traes_6DL_A98074833, Traes_6DL_AAE181FC9, Traes_6DL_AB32F48EF, Traes_6DL_AC060BD8E, Traes_6DL_ACE53A5E3, Traes_6DL_AD480EAB0, Traes_6DL_ADDAFE535, Traes_6DL_AED30EAE0, Traes_6DL_AF0A9560C, Traes_6DL_B01E3A7AA, Traes_6DL_B07415A76, Traes_6DL_B3D380E3B,
Traes_6DL_B3E48A6B1, Traes_6DL_B43123E8D, Traes_6DL_B564E88AB, Traes_6DL_B63C122DF, Traes_6DL_B7FB8A787, Traes_6DL_B95D80CCA, Traes_6DL_BA85EE462, Traes_6DL_BAB9FB31A, Traes_6DL_BAFA1343B, Traes_6DL_BB3C27AA5, Traes_6DL_BB765EFFC, Traes_6DL_BBCCD5C79, Traes_6DL_BC09F297D, Traes_6DL_BC8B75A69, Traes_6DL_BC91B5A5E, Traes_6DL_BD49C3B26, Traes_6DL_BD6F626D5, Traes_6DL_BD842B321, Traes_6DL_BE09C8E43, Traes_6DL_BE568336E, Traes_6DL_C00712716, Traes_6DL_C0148F723, Traes_6DL_C035E2EAB, Traes_6DL_C19D38605, Traes_6DL_C2BF14B7D,
Traes_6DL_C318F67AD, Traes_6DL_C3FEE9DFF, Traes_6DL_C626194DD, Traes_6DL_C8198CD4A, Traes_6DL_C9216369C, Traes_6DL_C957FA95D, Traes_6DL_C96E2AD60, Traes_6DL_C9D547BF6, Traes_6DL_CB24C57DF, Traes_6DL_CC47E7142, Traes_6DL_CC76E71CB, Traes_6DL_CC87CFA38, Traes_6DL_CE24C9379, Traes_6DL_CE6D0377D, Traes_6DL_CF376E046, Traes_6DL_CF7D4D7CA, Traes_6DL_CF7DD14FE, Traes_6DL_D0A6C1B00, Traes_6DL_D0BE06357, Traes_6DL_D12A6B069, Traes_6DL_D47B05368, Traes_6DL_D582C5427, Traes_6DL_D593C7919, Traes_6DL_D65B5E33F, Traes_6DL_D71D8EDE8,
Traes_6DL_D75940162, Traes_6DL_D7A4A51CE, Traes_6DL_D834C3B20, Traes_6DL_D8FAF314B, Traes_6DL_D9C861357, Traes_6DL_DAEDC33C5, Traes_6DL_DBCA4E7D8, Traes_6DL_DC1759EC7, Traes_6DL_DC6AA66E7, Traes_6DL_DCE081922, Traes_6DL_DDE21406F, Traes_6DL_DE5D1D2FD, Traes_6DL_DF6A51F6A, Traes_6DL_E007EBF3A, Traes_6DL_E14EF5011, Traes_6DL_E1CEB78EC, Traes_6DL_E24A4B203, Traes_6DL_E32E79B84, Traes_6DL_E3552E85E, Traes_6DL_E3F49A7F9, Traes_6DL_E3F8412B5, Traes_6DL_E41721EC0, Traes_6DL_E5423261A, Traes_6DL_E86DB6C5A, Traes_6DL_E87DBFB1C,
Traes_6DL_E8B30F862, Traes_6DL_E9B722006, Traes_6DL_EC398B9A5, Traes_6DL_ECAA4E26E, Traes_6DL_ED5844DD2, Traes_6DL_EE9625E89, Traes_6DL_EEB5BD8A2, Traes_6DL_EEB916595, Traes_6DL_EEF520CBE, Traes_6DL_EFFE45766, Traes_6DL_F101C7DB6, Traes_6DL_F16253948, Traes_6DL_F1E889CE5, Traes_6DL_F22923A16, Traes_6DL_F28CD5554, Traes_6DL_F2F1B1D64, Traes_6DL_F48057867, Traes_6DL_F65A319B4, Traes_6DL_F7015CE89, Traes_6DL_F77B2FEA0, Traes_6DL_F87EED8EC, Traes_6DL_F97DA39AD, Traes_6DL_F980A7D9A, Traes_6DL_FAA5812E0, Traes_6DL_FB8754E4C,
Traes_6DL_FD053E3A8, Traes_6DL_FD0D2AD54, Traes_6DL_FDEF19C52, Traes_6DL_FE43CA801, Traes_6DS_0077155BE, Traes_6DS_02839BCD3, Traes_6DS_03958A769, Traes_6DS_0515A0974, Traes_6DS_09DDF826F, Traes_6DS_0A63BBC50, Traes_6DS_0ACE5E5F8, Traes_6DS_0E84AAF77, Traes_6DS_0F1335DA2, Traes_6DS_10AF3149F, Traes_6DS_10AF3149F1, Traes_6DS_1188E0036, Traes_6DS_125921257, Traes_6DS_152E971F8, Traes_6DS_15BC0DE00, Traes_6DS_173E4335E, Traes_6DS_17F8F7326, Traes_6DS_188F5C9A2, Traes_6DS_1CC9DD1EC, Traes_6DS_1DBF87531, Traes_6DS_1FDCDEAD0,
Traes_6DS_204661A07, Traes_6DS_20842B86F, Traes_6DS_2128F09531, Traes_6DS_2185308F3, Traes_6DS_2249907AB, Traes_6DS_2593088B3, Traes_6DS_26310F0F6, Traes_6DS_26F885FEC, Traes_6DS_2AA316581, Traes_6DS_2B4DD9F90, Traes_6DS_2BAD7A60A, Traes_6DS_2D4EFFF3E, Traes_6DS_2D5442E04, Traes_6DS_2DCB2162F, Traes_6DS_2E767B57A, Traes_6DS_2ED27FB5E, Traes_6DS_2ED8299A11, Traes_6DS_2F7EF47FD, Traes_6DS_315CCC3AB, Traes_6DS_319D54104, Traes_6DS_322D04736, Traes_6DS_324A6471E, Traes_6DS_38F105C68, Traes_6DS_3A1EA267A, Traes_6DS_3B0856CD9,
Traes_6DS_3BFB2F961, Traes_6DS_3D1A837E3, Traes_6DS_3FB5A7717, Traes_6DS_417F9FD9B, Traes_6DS_422644406, Traes_6DS_425AC7525, Traes_6DS_441638371, Traes_6DS_49E3DF43C, Traes_6DS_4A6B647AB, Traes_6DS_4DD2D9807, Traes_6DS_4DEE3C648, Traes_6DS_4E1ED9B0E, Traes_6DS_4EF69F6E8, Traes_6DS_521329326, Traes_6DS_536814F70, Traes_6DS_55643F0F6, Traes_6DS_564251296, Traes_6DS_5A1C3F7C4, Traes_6DS_5C6F70C32, Traes_6DS_5CD55B199, Traes_6DS_5DBF48560, Traes_6DS_60700BD59, Traes_6DS_60FD782AC, Traes_6DS_6115C576B, Traes_6DS_62213AC97,
Traes_6DS_6297F20CE, Traes_6DS_64DD7BAA2, Traes_6DS_64F7A5F95, Traes_6DS_65C9FD79A, Traes_6DS_689EA9035, Traes_6DS_69B3DEB0F, Traes_6DS_6A0696911, Traes_6DS_6B874EB85, Traes_6DS_6BD4CA5B2, Traes_6DS_6E7BA233C, Traes_6DS_718B6999D, Traes_6DS_71FC68F86, Traes_6DS_725915348, Traes_6DS_72B4D1248, Traes_6DS_731D6507E, Traes_6DS_736C683F8, Traes_6DS_75C2FBF08, Traes_6DS_764EC2D49, Traes_6DS_773E12B84, Traes_6DS_7801A44F0, Traes_6DS_78211FFA0, Traes_6DS_7979B425D, Traes_6DS_79BC66C99, Traes_6DS_7AEF89EBA, Traes_6DS_7B1B7058B

Regulon: TRAES3BF084400010CFD_g targets
